# Il1r2
Organism: Rattus norvegicus
Protein name: Interleukin-1 receptor type 2

Ligands in cell-cell communication lists:
- Adam17 (Disintegrin and metalloproteinase domain-containing protein 17): listed by ConnectomeDB2025; inferred from the human pair; PMID 22575642
- Il1a (Interleukin-1 alpha): listed by ConnectomeDB2025; inferred from the human pair; PMID 7878046
- Il1b (Interleukin-1 beta): listed by ConnectomeDB2025; inferred from the human pair; PMID 7878046
- Il1rn (Interleukin-1 receptor antagonist protein): listed by ConnectomeDB2025; inferred from the human pair; PMID 1834644